Organism: Scheffersomyces stipitis CBS 6054. Proteins placed by automatic annotation (unreviewed entries).

Sub-pathway: D-glyceraldehyde 3-phosphate and glycerone phosphate from D-glucose
Step 1 of 4: hexokinase (EC 2.7.1.1); glucokinase (EC 2.7.1.2). Genes: HXK1 (PICST_85453, A3M060)
  D-glucose + ATP = D-glucose 6-phosphate + ADP + H(+) [RHEA:17825]
  a D-hexose + ATP = a D-hexose 6-phosphate + ADP + H(+) [RHEA:22740]
  D-fructose + ATP = D-fructose 6-phosphate + ADP + H(+) [RHEA:16125]
Step 2 of 4: glucose-6-phosphate isomerase (EC 5.3.1.9). Genes: PGI1 (PICST_84923, A3LXX9)
  alpha-D-glucose 6-phosphate = beta-D-fructose 6-phosphate [RHEA:11816]
Step 3 of 4: 6-phosphofructokinase (EC 2.7.1.11). Genes: PFK1 (PICST_70563, A3LNQ5), PFK2 (PICST_66973, A3LPC9)
  beta-D-fructose 6-phosphate + ATP = beta-D-fructose 1,6-bisphosphate + ADP + H(+) [RHEA:16109]
Step 4 of 4: fructose-bisphosphate aldolase (EC 4.1.2.13). Genes: FBA1 (PICST_85951, A3GG96)
  beta-D-fructose 1,6-bisphosphate = D-glyceraldehyde 3-phosphate + dihydroxyacetone phosphate [RHEA:14729]

Sub-pathway: D-glyceraldehyde 3-phosphate from glycerone phosphate
Step 1 of 1: triose-phosphate isomerase (EC 5.3.1.1). Genes: TPI1 (PICST_91105, A3LZL0)
  D-glyceraldehyde 3-phosphate = dihydroxyacetone phosphate [RHEA:18585]

Sub-pathway: pyruvate from D-glyceraldehyde 3-phosphate
Step 1 of 5: glyceraldehyde-3-phosphate dehydrogenase (phosphorylating) (EC 1.2.1.12); glyceraldehyde-3-phosphate dehydrogenase (NAD(P)(+)) (phosphorylating) (EC 1.2.1.59). Genes: TDH1 (PICST_87252, A3LNP7), TDH3 (PICST_76518, A3LQ70), TDH2 (PICST_85794, A3LZZ7)
  D-glyceraldehyde 3-phosphate + phosphate + NAD(+) = (2R)-3-phospho-glyceroyl phosphate + NADH + H(+) [RHEA:10300]
Step 3 of 5: phosphoglycerate mutase (2,3-diphosphoglycerate-dependent) (EC 5.4.2.11); phosphoglycerate mutase (2,3-diphosphoglycerate-independent) (EC 5.4.2.12). Genes: GPM1.1 (PICST_70394, A3LN94), GPM1.2 (PICST_48292, A3LXD2)
  (2R)-2-phosphoglycerate = (2R)-3-phosphoglycerate [RHEA:15901]
Step 4 of 5: phosphopyruvate hydratase (EC 4.2.1.11). Genes: ENO1 (PICST_70720, A3LQD6)
  (2R)-2-phosphoglycerate = phosphoenolpyruvate + H2O [RHEA:10164]
Step 5 of 5: pyruvate kinase (EC 2.7.1.40). Genes: PYK1 (PICST_83166, A3LUJ3)
  pyruvate + ATP = phosphoenolpyruvate + ADP + H(+) [RHEA:18157]

Not placed at a step:
Other members. Genes: NAG5 (PICST_32526, A3LWM8), GLK1 (PICST_73701, A3LYV2)

Pathway: glycolysis (carbohydrate degradation) in Scheffersomyces stipitis CBS 6054.
